ENO1
Organism: Ovis aries

Ligands in cell-cell communication lists:
- APOB: listed by ConnectomeDB2025; inferred from the human pair; PMID 29997113
- PLG (Plasminogen): listed by ConnectomeDB2025; inferred from the human pair; PMID 19182206